Protein biosynthesis > translation initiation > Pre-Initiation Complex (PIC) module > eIF3 mRNA-to-PIC binding complex > component eIF3i
Oropetium thomaeum, MapMan bin assignment (PLAZA 5.0)

Identifier: 17.4.1.3.9
Parent bin: Protein biosynthesis > translation initiation > Pre-Initiation Complex (PIC) module > eIF3 mRNA-to-PIC binding complex

Genes assigned to this bin (1):
- Ot_Chr5_g03603
